Nucleotide-sugar metabolism in Aerococcus suis

Class: Carbohydrate metabolism. Proteins placed by automatic annotation (unreviewed entries).

Member: UTP--glucose-1-phosphate uridylyltransferase (EC 2.7.7.9). Genes: SAMN04487984_0707 (A0A1W1YIJ5), SAMN04487984_1183 (A0A1W1Z7T4)
  alpha-D-glucose 1-phosphate + UTP + H(+) = UDP-alpha-D-glucose + diphosphate [RHEA:19889]
